Hydrogen sulfide biosynthesis in Nocardioides luti

Class: Sulfur metabolism. Proteins placed by automatic annotation (unreviewed entries).

Sub-pathway: sulfite from sulfate
Step 2 of 3: adenylyl-sulfate kinase (EC 2.7.1.25). Genes: cysC (H5V45_14450, A0A7X0RHS4)
  adenosine 5'-phosphosulfate + ATP = 3'-phosphoadenylyl sulfate + ADP + H(+) [RHEA:24152]
